MapMan bin: Protein biosynthesis > organelle machinery > translation elongation > elongation factor (EF-P)
Species: Elaeis guineensis
Database: MapMan bin assignment (PLAZA 5.0)
Identifier: 17.7.4.4
Parent bin: Protein biosynthesis > organelle machinery > translation elongation

Genes assigned to this bin (2):
- p5.00_sc00003_p0314
- p5.00_sc00027_p0164
